Organism: Tatumella morbirosei. Proteins placed by automatic annotation (unreviewed entries).

Sub-pathway: L-valine from pyruvate
Step 1 of 4: acetolactate synthase (EC 2.2.1.6). Genes: HA49_19175 (A0A095T0W7), HA49_01090 (A0A095TU02), ilvH (HA49_19170, A0A095V6Y1)
  2 pyruvate + H(+) = (2S)-2-acetolactate + CO2 [RHEA:25249]
Step 2 of 4: ketol-acid reductoisomerase (NADP(+)) (EC 1.1.1.86); ketol-acid reductoisomerase [NAD(P)(+)] (EC 1.1.1.383). Genes: ilvC (HA49_01060, A0A095TTZ7)
  (2R)-2,3-dihydroxy-3-methylbutanoate + NADP(+) = (2S)-2-acetolactate + NADPH + H(+) [RHEA:22068]
  (2R,3R)-2,3-dihydroxy-3-methylpentanoate + NADP(+) = (S)-2-ethyl-2-hydroxy-3-oxobutanoate + NADPH + H(+) [RHEA:13493]
Step 3 of 4: dihydroxy-acid dehydratase (EC 4.2.1.9). Genes: ilvD (HA49_05330, A0A095TCW1), ilvD (HA49_23105, A0A0F5BUL4)
  (2R,3R)-2,3-dihydroxy-3-methylpentanoate = (S)-3-methyl-2-oxopentanoate + H2O [RHEA:27694]
  (2R)-2,3-dihydroxy-3-methylbutanoate = 3-methyl-2-oxobutanoate + H2O [RHEA:24809]
Step 4 of 4: branched-chain-amino-acid transaminase (EC 2.6.1.42). Genes: ilvE (HA49_01080, A0A095TUN8)
  L-leucine + 2-oxoglutarate = 4-methyl-2-oxopentanoate + L-glutamate [RHEA:18321]
  L-valine + 2-oxoglutarate = 3-methyl-2-oxobutanoate + L-glutamate [RHEA:24813]
  L-isoleucine + 2-oxoglutarate = (S)-3-methyl-2-oxopentanoate + L-glutamate [RHEA:24801]

Pathway: L-valine biosynthesis (amino-acid biosynthesis) in Tatumella morbirosei.
